EMBL GEMs Sulfitobacter mediterraneus KCTC 32188: Nucleotides and nucleic acids
Organism: Sulfitobacter mediterraneus KCTC 32188
6 reactions and 5 genes.
The model file names no subsystems; reactions are grouped by the subsystem or pathway that their identifiers have in BiGG, VMH, KEGG or MetaCyc, so a group may be only a fragment of its pathway.

1. 3  nucleotidase  3  AMP (3NUCLE1), EC 3.1.3.6
   H2O + 3'-AMP -> Adenosine + Phosphate  (cytosol)
   Genes: WP_025048500.1

2. 3  nucleotidase  3  UMP (3NUCLE2), EC 3.1.3.6
   H2O + 3'-UMP -> Phosphate + Uridine  (cytosol)
   Genes: WP_025048500.1

3. 3  nucleotidase  3  cMP (3NUCLE3), EC 3.1.3.6
   H2O + 3'-cmp -> Cytidine + Phosphate  (cytosol)
   Genes: WP_025048500.1

4. 3  nucleotidase  guanosine 3  phosphate (3NUCLE4), EC 3.1.3.6
   H2O + 3'-GMP -> Guanosine + Phosphate  (cytosol)
   Genes: WP_025048500.1

5. Phosphoribosylformylglycinamidine synthase (PRFGS_1), EC 6.3.5.3
   ATP + N2-Formyl-N1-(5-phospho-D-ribosyl)glycinamide + L-Glutamine + H2O -> ADP + 2-(Formamido)-N1-(5-phospho-D-ribosyl)acetamidine + L-Glutamate + 2 H+ + Phosphate  (cytosol)
   Genes: WP_025049003.1 and purS and WP_025049146.1

6. Uricase (URIC), EC 1.7.3.3
   2 H2O + O2 + Urate -> Allantoin + CO2 + Hydrogen peroxide  (cytosol)
   Genes: WP_025049471.1

Genes: WP_025048500.1, WP_025049003.1, purS, WP_025049146.1, WP_025049471.1